# LOC_Os08g40260 targets

Organism: Oryza sativa Japonica Group
Source: PlantRegMap

Genes with the motif in their promoter (265):
LOC_Os01g01070, LOC_Os01g02180, LOC_Os01g02884, LOC_Os01g12550, LOC_Os01g23930, LOC_Os01g23940, LOC_Os01g24320, LOC_Os01g24920, LOC_Os01g25010, LOC_Os01g28130, LOC_Os01g33950, LOC_Os01g34350, LOC_Os01g35710, LOC_Os01g36250, LOC_Os01g36260, LOC_Os01g36270, LOC_Os01g37920, LOC_Os01g40790, LOC_Os01g41620, LOC_Os01g42440, LOC_Os01g51270, LOC_Os01g51280, LOC_Os01g52650, LOC_Os01g53710, LOC_Os01g54530,
LOC_Os01g56670, LOC_Os01g58459, LOC_Os01g63170, LOC_Os01g64450, LOC_Os01g66920, LOC_Os02g03500, LOC_Os02g03510, LOC_Os02g04090, LOC_Os02g05030, LOC_Os02g05610, LOC_Os02g06010, LOC_Os02g07320, LOC_Os02g08490, LOC_Os02g10820, LOC_Os02g19230, LOC_Os02g21190, LOC_Os02g21580, LOC_Os02g25240, LOC_Os02g25330, LOC_Os02g27130, LOC_Os02g28050, LOC_Os02g33210, LOC_Os02g34250, LOC_Os02g38970, LOC_Os02g39050,
LOC_Os02g39100, LOC_Os02g39930, LOC_Os02g40880, LOC_Os02g42670, LOC_Os02g43314, LOC_Os02g44120, LOC_Os02g44500, LOC_Os02g45850, LOC_Os02g52850, LOC_Os02g52950, LOC_Os02g54140, LOC_Os02g54940, LOC_Os03g02140, LOC_Os03g03060, LOC_Os03g04950, LOC_Os03g05260, LOC_Os03g05790, LOC_Os03g06370, LOC_Os03g07680, LOC_Os03g13380, LOC_Os03g14420, LOC_Os03g14430, LOC_Os03g15410, LOC_Os03g18300, LOC_Os03g18729,
LOC_Os03g19480, LOC_Os03g25310, LOC_Os03g25314, LOC_Os03g27050, LOC_Os03g29360, LOC_Os03g31210, LOC_Os03g37940, LOC_Os03g43280, LOC_Os03g44900, LOC_Os03g44940, LOC_Os03g45140, LOC_Os03g46250, LOC_Os03g47480, LOC_Os03g48180, LOC_Os03g48540, LOC_Os03g49050, LOC_Os03g49530, LOC_Os03g52300, LOC_Os03g53640, LOC_Os03g55270, LOC_Os03g55920, LOC_Os03g57240, LOC_Os03g57808, LOC_Os03g58810, LOC_Os03g61530,
LOC_Os04g03710, LOC_Os04g05990, LOC_Os04g09604, LOC_Os04g14990, LOC_Os04g16740, LOC_Os04g16970, LOC_Os04g22160, LOC_Os04g23530, LOC_Os04g25150, LOC_Os04g26230, LOC_Os04g27020, LOC_Os04g28310, LOC_Os04g29380, LOC_Os04g30460, LOC_Os04g31360, LOC_Os04g31440, LOC_Os04g33330, LOC_Os04g38580, LOC_Os04g42920, LOC_Os04g44300, LOC_Os04g46000, LOC_Os04g46650, LOC_Os04g46740, LOC_Os04g51404, LOC_Os04g51700,
LOC_Os04g52670, LOC_Os04g52780, LOC_Os04g56540, LOC_Os04g57150, LOC_Os05g02090, LOC_Os05g02130, LOC_Os05g02754, LOC_Os05g05620, LOC_Os05g09460, LOC_Os05g13840, LOC_Os05g15120, LOC_Os05g24500, LOC_Os05g26040, LOC_Os05g31160, LOC_Os05g34610, LOC_Os05g35390, LOC_Os05g36920, LOC_Os05g38984, LOC_Os05g39540, LOC_Os05g39660, LOC_Os05g42420, LOC_Os05g44786, LOC_Os05g45020, LOC_Os05g45850, LOC_Os05g46300,
LOC_Os05g49020, LOC_Os06g05350, LOC_Os06g07740, LOC_Os06g08710, LOC_Os06g10830, LOC_Os06g11580, LOC_Os06g14080, LOC_Os06g14240, LOC_Os06g15660, LOC_Os06g15779, LOC_Os06g15900, LOC_Os06g19820, LOC_Os06g28590, LOC_Os06g32530, LOC_Os06g38062, LOC_Os06g39540, LOC_Os06g40500, LOC_Os06g45540, LOC_Os07g03580, LOC_Os07g04540, LOC_Os07g04550, LOC_Os07g04740, LOC_Os07g05510, LOC_Os07g06030, LOC_Os07g10190,
LOC_Os07g20230, LOC_Os07g24220, LOC_Os07g28680, LOC_Os07g31220, LOC_Os07g32640, LOC_Os07g35610, LOC_Os07g38900, LOC_Os07g43030, LOC_Os07g43240, LOC_Os07g46940, LOC_Os07g48130, LOC_Os07g49280, LOC_Os08g10420, LOC_Os08g12420, LOC_Os08g22270, LOC_Os08g24790, LOC_Os08g25460, LOC_Os08g30320, LOC_Os08g31850, LOC_Os08g33210, LOC_Os08g35400, LOC_Os08g37010, LOC_Os08g40790, LOC_Os08g43270, LOC_Os08g44200,
LOC_Os08g44470, LOC_Os09g04050, LOC_Os09g07220, LOC_Os09g07280, LOC_Os09g07600, LOC_Os09g08020, LOC_Os09g18490, LOC_Os09g19380, LOC_Os09g24780, LOC_Os09g25270, LOC_Os09g25890, LOC_Os09g27140, LOC_Os09g28230, LOC_Os09g29200, LOC_Os09g29300, LOC_Os09g31466, LOC_Os09g33870, LOC_Os09g35570, LOC_Os09g37520, LOC_Os10g04050, LOC_Os10g04260, LOC_Os10g05440, LOC_Os10g05590, LOC_Os10g06100, LOC_Os10g06950,
LOC_Os10g08022, LOC_Os10g11740, LOC_Os10g21240, LOC_Os10g33200, LOC_Os10g35290, LOC_Os10g35470, LOC_Os10g36680, LOC_Os10g42570, LOC_Os11g01780, LOC_Os11g02810, LOC_Os11g06240, LOC_Os11g06900, LOC_Os11g13640, LOC_Os11g14430, LOC_Os11g14440, LOC_Os11g16390, LOC_Os11g18100, LOC_Os11g19990, LOC_Os11g23940, LOC_Os11g27970, LOC_Os11g30290, LOC_Os11g34650, LOC_Os11g38300, LOC_Os11g39770, LOC_Os11g41020,
LOC_Os11g41190, LOC_Os11g44830, LOC_Os11g47050, LOC_Os12g05310, LOC_Os12g06210, LOC_Os12g07700, LOC_Os12g10090, LOC_Os12g11330, LOC_Os12g11600, LOC_Os12g11640, LOC_Os12g19800, LOC_Os12g31480, LOC_Os12g38550, LOC_Os12g38850, LOC_Os12g39920
